Malonyl-CoA biosynthesis in Cytobacillus praedii

Class: Lipid metabolism. Proteins placed by automatic annotation (unreviewed entries).

Sub-pathway: malonyl-CoA from acetyl-CoA
Step 1 of 1: biotin carboxylase (EC 6.3.4.14). Genes: accC (E0Y62_15210, A0A4R1ATC9)
  N(6)-biotinyl-L-lysyl-[protein] + hydrogencarbonate + ATP = N(6)-carboxybiotinyl-L-lysyl-[protein] + ADP + phosphate + H(+) [RHEA:13501]
Step 1 of 1: acetyl-CoA carboxytransferase (EC 2.1.3.15). Genes: accA (E0Y62_21470, A0A4R1AUK9), accD (E0Y62_13765, A0A4R1AYC6), accA (E0Y62_13760, A0A4V2NUA6)
  N(6)-carboxybiotinyl-L-lysyl-[protein] + acetyl-CoA = N(6)-biotinyl-L-lysyl-[protein] + malonyl-CoA [RHEA:54728]
